L-methionine biosynthesis via de novo pathway in Mangrovimonas spongiae

Class: Amino-acid biosynthesis. Proteins placed by automatic annotation (unreviewed entries).

Sub-pathway: L-homocysteine from O-succinyl-L-homoserine
Step 1 of 1. Genes: metZ (EJA19_08435, A0A3R9NR96)
  O-succinyl-L-homoserine + hydrogen sulfide = L-homocysteine + succinate [RHEA:27826]

Sub-pathway: L-homoserine from L-aspartate
Step 1 of 3: aspartate kinase (EC 2.7.2.4). Genes: EJA19_02420 (A0A3R9PML3), EJA19_07260 (A0A428JZQ6)
  L-aspartate + ATP = 4-phospho-L-aspartate + ADP [RHEA:23776]
Step 1 of 3: aspartate kinase (EC 2.7.2.4); homoserine dehydrogenase (EC 1.1.1.3). Genes: EJA19_10880 (A0A3R9MR00), EJA19_08430 (A0A3R9NXQ8)
  L-aspartate + ATP = 4-phospho-L-aspartate + ADP [RHEA:23776]
  L-homoserine + NAD(+) = L-aspartate 4-semialdehyde + NADH + H(+) [RHEA:15757]
  L-homoserine + NADP(+) = L-aspartate 4-semialdehyde + NADPH + H(+) [RHEA:15761]
Step 2 of 3: aspartate-semialdehyde dehydrogenase (EC 1.2.1.11). Genes: asd (EJA19_01555, A0A428K5A4)
  L-aspartate 4-semialdehyde + phosphate + NADP(+) = 4-phospho-L-aspartate + NADPH + H(+) [RHEA:24284]

Sub-pathway: L-methionine from L-homocysteine (MetH route)
Step 1 of 1: methionine synthase (EC 2.1.1.13). Genes: EJA19_08485 (A0A428K0F2)
  (6S)-5-methyl-5,6,7,8-tetrahydrofolate + L-homocysteine = (6S)-5,6,7,8-tetrahydrofolate + L-methionine [RHEA:11172]
